A KEGG organism pathway
Organism: Frondihabitans sp. PAMC 28766 (Prokaryotes > Bacteria > Actinomycetota > Frondihabitans)
Derived from the reference map by orthology, which does not show that the pathway is active here.

Reactions
* 1-Acyl-sn-glycerol 3-phosphate => Phosphatidate. Phosphatidate + CoA <=> 1-Acyl-sn-glycerol 3-phosphate + Acyl-CoA (R02241, EC 2.3.1.51). Catalysed by 1-acyl-sn-glycerol-3-phosphate acyltransferase: AX769_11885, AX769_01570, AX769_09645.
* sn-Glycerol 3-phosphate => Glycerol. sn-Glycerol 3-phosphate + H2O <=> Glycerol + Orthophosphate (R00841, EC 3.1.3.21). Catalysed by glycerol-1-phosphatase: AX769_11045.
* Glycerol => sn-Glycerol 3-phosphate. ATP + Glycerol <=> ADP + sn-Glycerol 3-phosphate (R00847, EC 2.7.1.30). Catalysed by glycerol kinase: glpK (AX769_12095).
* 1,2-Diacyl-sn-glycerol => Phosphatidate. ATP + 1,2-Diacyl-sn-glycerol <=> ADP + Phosphatidate (R02240, EC 2.7.1.107). Catalysed by diacylglycerol kinase (ATP): AX769_07455, AX769_10640, AX769_01545.
* 1,2-Diacyl-sn-glycerol => 3-D-Glucosyl-1,2-diacylglycerol. UDP-glucose + 1,2-Diacyl-sn-glycerol <=> UDP + 3-D-Glucosyl-1,2-diacylglycerol (R02689, EC 2.4.1.315). Catalysed by processive 1,2-diacylglycerol beta-glucosyltransferase: AX769_03990.
* 3-D-Glucosyl-1,2-diacylglycerol => Diglucosyldiacylglycerol. 3-D-Glucosyl-1,2-diacylglycerol + UDP-glucose <=> Diglucosyldiacylglycerol + UDP (R04377, EC 2.4.1.315). Catalysed by processive 1,2-diacylglycerol beta-glucosyltransferase: AX769_03990.
* Digalactosyl-diacylglycerol => 1,2-Diacyl-3-beta-D-galactosyl-sn-glycerol. Digalactosyl-diacylglycerol + H2O <=> 1,2-Diacyl-3-beta-D-galactosyl-sn-glycerol + D-Galactose (R04470, EC 3.2.1.22). Catalysed by alpha-galactosidase: AX769_03930, AX769_03945, AX769_11700.
* Glycerol <=> Glycerone. Glycerol + NAD+ <=> Glycerone + NADH + H+ (R01034, EC 1.1.1.6). Catalysed by glycerol dehydrogenase: AX769_11810.
* Glycerone => Glycerone phosphate. Phosphoenolpyruvate + Glycerone <=> Pyruvate + Glycerone phosphate (R01012, EC 2.7.1.121). Catalysed by phosphoenolpyruvate---glycerone phosphotransferase subunit DhaK: AX769_12100, AX769_12510; phosphoenolpyruvate---glycerone phosphotransferase subunit DhaL: AX769_12105, AX769_12505; phosphoenolpyruvate---glycerone phosphotransferase subunit DhaM: AX769_12110.
* D-Glyceraldehyde <=> D-Glycerate. D-Glyceraldehyde + NAD+ + H2O <=> D-Glycerate + NADH + H+ (R01752, EC 1.2.1.3). Catalysed by aldehyde dehydrogenase (NAD+): AX769_00265.
* Glycerol <=> D-Glyceraldehyde. Glycerol + NADP+ <=> D-Glyceraldehyde + NADPH + H+ (R01041, EC 1.1.1.2). Catalysed by alcohol dehydrogenase (NADP+): AX769_17470; alcohol dehydrogenase (NADP+): AX769_16685.

Name of this pathway: Glycerolipid metabolism - Frondihabitans sp. PAMC 28766
KEGG pathway frp00561
Class: Metabolism > Lipid metabolism
